Triacylglycerol biosynthesis in Aspergillus novofumigatus IBT 16806

Class: Glycerolipid metabolism. Proteins placed by automatic annotation (unreviewed entries).

Member: diacylglycerol O-acyltransferase (EC 2.3.1.20). Genes: P174DRAFT_376314 (A0A2I1BZT0)
  an acyl-CoA + a 1,2-diacyl-sn-glycerol = a triacyl-sn-glycerol + CoA [RHEA:10868]
